A KEGG organism pathway
Organism: Staphylococcus schleiferi 2317-03 (Prokaryotes > Bacteria > Bacilli > Staphylococcus)
Projected from a reference pathway through KEGG orthologs, so not all of it need apply to this organism.

[Reactions]
* Oxaloacetate + Propanoyl-CoA <=> 2-Methylcitrate. 2-Methylcitrate + CoA <=> Propanoyl-CoA + Oxaloacetate + H2O (R00931, EC 2.3.3.5). Catalysed by 2-methylcitrate synthase: RN70_05540.
* (Z)-But-2-ene-1,2,3-tricarboxylate <=> (2S,3R)-3-Hydroxybutane-1,2,3-tricarboxylate. (2S,3R)-3-Hydroxybutane-1,2,3-tricarboxylate <=> (Z)-But-2-ene-1,2,3-tricarboxylate + H2O (R04425, EC 4.2.1.99). Catalysed by aconitate hydratase A / 2-methylisocitrate dehydratase: RN70_07345.
* Propanoyl-CoA <=> Propionyladenylate. Propionyladenylate + CoA <=> AMP + Propanoyl-CoA (R00926, EC 6.2.1.1). Catalysed by acetyl-CoA synthetase: RN70_05355.
* Propionyladenylate <=> Propanoate. ATP + Propanoate <=> Diphosphate + Propionyladenylate (R01354, EC 6.2.1.1). Catalysed by acetyl-CoA synthetase: RN70_05355.
* Propanoyl phosphate <=> Propanoyl-CoA. Propanoyl-CoA + Orthophosphate <=> Propanoyl phosphate + CoA (R00921, EC 2.3.1.8). Catalysed by phosphate acetyltransferase: eutD (RN70_11020).
* 2-Oxobutanoate <=> Propanoyl-CoA. 2-Oxobutanoate + CoA <=> Propanoyl-CoA + Formate (R06987, EC 2.3.1.54). Catalysed by formate C-acetyltransferase: RN70_02400.
* Thiamin diphosphate + 2-Oxobutanoate => 2-(alpha-Hydroxypropyl)thiamine diphosphate. 2-Oxobutanoate + Thiamin diphosphate <=> 2-(alpha-Hydroxypropyl)thiamine diphosphate + CO2 (R10996, EC 1.2.4.4). Catalysed by 2-oxoisovalerate dehydrogenase E1 component subunit alpha: RN70_06385; 2-oxoisovalerate dehydrogenase E1 component subunit beta: RN70_06390.
* 2-(alpha-Hydroxypropyl)thiamine diphosphate + Enzyme N6-(lipoyl)lysine <=> Enzyme N6-(S-propyldihydrolipoyl)lysine + Thiamin diphosphate (R10997, EC 1.2.4.4). Catalysed by 2-oxoisovalerate dehydrogenase E1 component subunit alpha: RN70_06385; 2-oxoisovalerate dehydrogenase E1 component subunit beta: RN70_06390.
* Enzyme N6-(S-propyldihydrolipoyl)lysine => Enzyme N6-(dihydrolipoyl)lysine + Propanoyl-CoA. Propanoyl-CoA + Enzyme N6-(dihydrolipoyl)lysine <=> CoA + Enzyme N6-(S-propyldihydrolipoyl)lysine (R10998, EC 2.3.1.168). Catalysed by 2-oxoisovalerate dehydrogenase E2 component (dihydrolipoyl transacylase): RN70_06395.
* Enzyme N6-(dihydrolipoyl)lysine => Enzyme N6-(lipoyl)lysine. Enzyme N6-(dihydrolipoyl)lysine + NAD+ <=> Enzyme N6-(lipoyl)lysine + NADH + H+ (R07618, EC 1.8.1.4). Catalysed by dihydrolipoyl dehydrogenase: RN70_06380, RN70_08725.
* Propanoate <=> Propanoyl-CoA. Acetyl-CoA + Propanoate <=> Acetate + Propanoyl-CoA (R00928, EC 2.8.3.1). Catalysed by propionate CoA-transferase: RN70_01605.
* Propanoate <=> Propanoyl phosphate. ATP + Propanoate <=> ADP + Propanoyl phosphate (R01353, EC 2.7.2.1). Catalysed by acetate kinase: RN70_05465.
* Propenoyl-CoA => Propanoyl-CoA. Propanoyl-CoA + NADP+ <=> Propenoyl-CoA + NADPH + H+ (R00919, EC 1.3.1.-). Catalysed by acrylyl-CoA reductase (NADPH): RN70_02635.
* Acetyl-CoA => Malonyl-CoA. ATP + Acetyl-CoA + HCO3- <=> ADP + Orthophosphate + Malonyl-CoA (R00742, EC 6.4.1.2). Catalysed by acetyl-CoA carboxylase, biotin carboxylase subunit: RN70_05920, RN70_06325; acetyl-CoA carboxylase carboxyl transferase subunit alpha: RN70_05525; acetyl-CoA carboxylase carboxyl transferase subunit beta: RN70_05520; acetyl-CoA carboxylase biotin carboxyl carrier protein: RN70_05915, RN70_06320.
* Succinate <=> Succinyl-CoA. ATP + Succinate + CoA <=> ADP + Orthophosphate + Succinyl-CoA (R00405, EC 6.2.1.5). Catalysed by succinyl-CoA synthetase alpha subunit: RN70_08065; succinyl-CoA synthetase beta subunit: sucC (RN70_08070).
* 2-Hydroxybutanoic acid <=> 2-Oxobutanoate. 2-Hydroxybutanoic acid + NAD+ <=> 2-Oxobutanoate + NADH + H+ (R01000, EC 1.1.1.27). Catalysed by L-lactate dehydrogenase: RN70_01150, RN70_02565, RN70_05210.
* Hydroxyacetone => Propane-1,2-diol. Propane-1,2-diol + NAD+ <=> Hydroxyacetone + NADH + H+ (R10717, EC 1.1.1.6). Catalysed by glycerol dehydrogenase: RN70_00495.
* (S)-Lactaldehyde <=> Methylglyoxal. (S)-Lactaldehyde + NAD+ <=> Methylglyoxal + NADH + H+ (R10715, EC 1.1.1.6). Catalysed by glycerol dehydrogenase: RN70_00495.
* (S)-Lactate <=> Lactoyl-CoA. Lactoyl-CoA + Propanoate <=> (S)-Lactate + Propanoyl-CoA (R01449, EC 2.8.3.1). Catalysed by propionate CoA-transferase: RN70_01605.

This pathway is Propanoate metabolism - Staphylococcus schleiferi 2317-03.
KEGG pathway sscz00640
Class: Metabolism > Carbohydrate metabolism
